Organism: Streptomyces antnestii. Proteins placed by automatic annotation (unreviewed entries).

Sub-pathway: 7,8-diaminononanoate from 8-amino-7-oxononanoate (SAM route)
Step 1 of 1: adenosylmethionine--8-amino-7-oxononanoate transaminase (EC 2.6.1.62). Genes: bioA (EOT10_17295, A0A437PP27)
  (8S)-8-amino-7-oxononanoate + S-adenosyl-L-methionine = S-adenosyl-4-methylsulfanyl-2-oxobutanoate + (7R,8S)-7,8-diammoniononanoate [RHEA:16861]

Sub-pathway: biotin from 7,8-diaminononanoate
Step 1 of 2: dethiobiotin synthase (EC 6.3.3.3). Genes: bioD (EOT10_17300, A0A3S2VHN6)
  (7R,8S)-7,8-diammoniononanoate + CO2 + ATP = (4R,5S)-dethiobiotin + ADP + phosphate + 3 H(+) [RHEA:15805]
Step 2 of 2: biotin synthase (EC 2.8.1.6). Genes: bioB (EOT10_17290, A0A3S2XUQ4)
  (4R,5S)-dethiobiotin + (sulfur carrier)-SH + 2 reduced [2Fe-2S]-[ferredoxin] + 2 S-adenosyl-L-methionine = (sulfur carrier)-H + biotin + 2 5'-deoxyadenosine + 2 L-methionine + 2 oxidized [2Fe-2S]-[ferredoxin] [RHEA:22060]

Pathway: biotin biosynthesis (cofactor biosynthesis) in Streptomyces antnestii.
